Organism: Brevundimonas variabilis. Proteins placed by automatic annotation (unreviewed entries).

Sub-pathway: (S)-lactate from pyruvate
Step 1 of 1: L-lactate dehydrogenase (EC 1.1.1.27). Genes: GGR13_003192 (A0A7W9CL27)
  (S)-lactate + NAD(+) = pyruvate + NADH + H(+) [RHEA:23444]

Pathway: pyruvate fermentation to lactate (fermentation) in Brevundimonas variabilis.
